Target: HOXD3
Organism: Homo sapiens
Evidence: text mining, prediction, high-throughput screens or automatic expansion of pathway diagrams; not curated as such by hand
Identifier: P31249
Protein name: Homeobox protein Hox-D3

Text-mined or predicted regulation:
- Transcription factors without a cited paper, each regulates transcription of HOXD3: CEBPA, CTCF, EGR1, ETS1, HNF4A, PRDM14, ZNF263 [PAZAR, DoRothEA confidence D]; CTBP2, SUZ12, TCF12 [ENCODE-proximal]; PCGF2 [ReMap, DoRothEA confidence D]